CTP biosynthesis via salvage pathway in Flagellimonas aquimarina

Class: Pyrimidine metabolism. Proteins placed by automatic annotation (unreviewed entries).

Sub-pathway: CTP from cytidine
Step 1 of 3: uridine/cytidine kinase (EC 2.7.1.48). Genes: DKG77_08870 (A0A316KZX0)
  cytidine + ATP = CMP + ADP + H(+) [RHEA:24674]
  uridine + ATP = UMP + ADP + H(+) [RHEA:16825]
